Organism: Naja naja. Proteins placed by automatic annotation (unreviewed entries).

Sub-pathway: isocitrate from oxaloacetate
Step 1 of 2: citrate synthase (unknown stereospecificity) (EC 2.3.3.16); citrate (Si)-synthase (EC 2.3.3.1). Genes: CS (A0A8C6VGD0)
  oxaloacetate + acetyl-CoA + H2O = citrate + CoA + H(+) [RHEA:16845]
Step 2 of 2: aconitate hydratase (EC 4.2.1.3). Genes: ACO2 (A0A8C6X3P4)
  citrate = D-threo-isocitrate [RHEA:10336]

Sub-pathway: succinate from succinyl-CoA (ligase route)
Step 1 of 1: succinate--CoA ligase (ADP-forming) (EC 6.2.1.5). Genes: SUCLA2 (A0A8C7DYR6)
  succinate + ATP + CoA = succinyl-CoA + ADP + phosphate [RHEA:17661]
Step 1 of 1: succinate--CoA ligase (GDP-forming) (EC 6.2.1.4). Genes: SUCLG2 (A0A8C6VNZ3)
  GTP + succinate + CoA = succinyl-CoA + GDP + phosphate [RHEA:22120]

Sub-pathway: fumarate from succinate (eukaryal route)
Step 1 of 1: succinate dehydrogenase (EC 1.3.5.1). Genes: SDHA (A0A8C6XD78)
  a quinone + succinate = fumarate + a quinol [RHEA:40523]
  (R)-malate + a quinone = enol-oxaloacetate + a quinol [RHEA:79827]
  (S)-malate + a quinone = enol-oxaloacetate + a quinol [RHEA:79831]
  a ubiquinone + succinate = a ubiquinol + fumarate [RHEA:13713]
Step 1 of 1: succinate dehydrogenase (EC 1.3.5.1). Genes: SDHB (A0A8C6XN29)
  a quinone + succinate = fumarate + a quinol [RHEA:40523]
  (S)-malate + a quinone = enol-oxaloacetate + a quinol [RHEA:79831]
  (R)-malate + a quinone = enol-oxaloacetate + a quinol [RHEA:79827]
Step 1 of 1: succinate dehydrogenase (EC 1.3.5.1). Genes: SDHA (A0A8C6XCP9)
  a quinone + succinate = fumarate + a quinol [RHEA:40523]
  (S)-malate + a quinone = enol-oxaloacetate + a quinol [RHEA:79831]
  (R)-malate + a quinone = enol-oxaloacetate + a quinol [RHEA:79827]
  a ubiquinone + succinate = a ubiquinol + fumarate [RHEA:13713]
Step 1 of 1: succinate dehydrogenase (EC 1.3.5.1). Genes: SDHA (A0A8C7DXD5)
  (S)-malate + a quinone = enol-oxaloacetate + a quinol [RHEA:79831]
  (R)-malate + a quinone = enol-oxaloacetate + a quinol [RHEA:79827]
  a ubiquinone + succinate = a ubiquinol + fumarate [RHEA:13713]

Sub-pathway: (S)-malate from fumarate
Step 1 of 1: fumarate hydratase (EC 4.2.1.2). Genes: SDHA (A0A8C6XDR9)
  (S)-malate = fumarate + H2O [RHEA:12460]
Step 1 of 1: fumarate hydratase (EC 4.2.1.2); succinate dehydrogenase (EC 1.3.5.1). Genes: SDHA (A0A8C6XCD1)
  (S)-malate = fumarate + H2O [RHEA:12460]
  a quinone + succinate = fumarate + a quinol [RHEA:40523]
  (S)-malate + a quinone = enol-oxaloacetate + a quinol [RHEA:79831]
  (R)-malate + a quinone = enol-oxaloacetate + a quinol [RHEA:79827]
  a ubiquinone + succinate = a ubiquinol + fumarate [RHEA:13713]

Not placed at a step:
Other members. Genes: SUCLG1 (A0A8C6Y222)

Pathway: tricarboxylic acid cycle (carbohydrate metabolism) in Naja naja.
